UMP biosynthesis via salvage pathway in Christiangramia gaetbulicola

Class: Pyrimidine metabolism. Proteins placed by automatic annotation (unreviewed entries).

Sub-pathway: UMP from uridine
Step 1 of 1: uridine/cytidine kinase (EC 2.7.1.48). Genes: C8P64_2161 (A0A2T6AII5)
  cytidine + ATP = CMP + ADP + H(+) [RHEA:24674]
  uridine + ATP = UMP + ADP + H(+) [RHEA:16825]
